Nucleotide excision repair - Streptomyces citrinus
KEGG pathway scit03420
Organism: Streptomyces citrinus (Prokaryotes > Bacteria > Actinomycetota > Streptomyces)
The steps and any description are KEGG's general ones. This genome's genes are matched to them by orthology.
Only part of this genome's gene assignments is listed here.
Class: Genetic Information Processing > Replication and repair

Genes
  ligA (V2W30_27935): DNA ligase (NAD+) [K01972; EC 6.5.1.2]
  ligA (V2W30_32270): DNA ligase (NAD+) [K01972; EC 6.5.1.2]
  polA (V2W30_10140): DNA polymerase I [K02335; EC 2.7.7.7]
  V2W30_26110: ATP-dependent DNA helicase UvrD2 [K03657; EC 5.6.2.4]
  uvrB (V2W30_09865): excinuclease ABC subunit B [K03702]
  uvrC (V2W30_09770): excinuclease ABC subunit C [K03703]
  mfd (V2W30_23350): transcription-repair coupling factor (superfamily II helicase) [K03723; EC 5.6.2.4]
